Organism: Streptomyces laurentii. Proteins placed by automatic annotation (unreviewed entries).

Member: glycine hydroxymethyltransferase (EC 2.1.2.1). Genes: glyA (SLA_4697, A0A160P4A4), glyA (SLA_5205, A0A160P513), glyA (SLA_5359, A0A160P697)
  (6R)-5,10-methylene-5,6,7,8-tetrahydrofolate + glycine + H2O = (6S)-5,6,7,8-tetrahydrofolate + L-serine [RHEA:15481]
Member: methylenetetrahydrofolate reductase (NADH) (EC 1.5.1.54); methylenetetrahydrofolate reductase [NAD(P)H] (EC 1.5.1.20). Genes: SLA_1697 (A0A160NX78), SLA_4171 (A0A160P103)
  (6S)-5-methyl-5,6,7,8-tetrahydrofolate + NAD(+) = (6R)-5,10-methylene-5,6,7,8-tetrahydrofolate + NADH + H(+) [RHEA:19821]
Member: methenyltetrahydrofolate cyclohydrolase (EC 3.5.4.9); methylenetetrahydrofolate dehydrogenase (NADP(+)) (EC 1.5.1.5). Genes: folD (SLA_4683, A0A160P248), folD (SLA_7263, A0A169PKH6)
  (6R)-5,10-methenyltetrahydrofolate + H2O = (6R)-10-formyltetrahydrofolate + H(+) [RHEA:23700]
  (6R)-5,10-methylene-5,6,7,8-tetrahydrofolate + NADP(+) = (6R)-5,10-methenyltetrahydrofolate + NADPH [RHEA:22812]

Pathway: tetrahydrofolate interconversion (one-carbon metabolism) in Streptomyces laurentii.
